Organism: Oryza brachyantha
Source: MapMan bin assignment (PLAZA 5.0)

Genes assigned to this bin (1):
- LOC102712099 (nuclear pore complex protein NUP214)

MapMan bin: Protein translocation > nucleus > nucleocytoplasmic transport > nuclear pore complex (NPC) > cytoplasmic filaments > nucleoporin (NUP214)
Identifier: 23.5.1.1.7.1
Parent bin: Protein translocation > nucleus > nucleocytoplasmic transport > nuclear pore complex (NPC) > cytoplasmic filaments
